Citrate cycle (TCA cycle) in Chryseobacterium nakagawai
Subsystem of 1241982.8 (emmamglass/ProbioticsAndWomensHealth), a genome-scale metabolic model of Chryseobacterium nakagawai. It holds 13 reactions and 23 genes.
The model file names no subsystems; reactions are grouped by the subsystem or pathway that their identifiers have in BiGG, VMH, KEGG or MetaCyc, so a group may be only a fragment of its pathway.
Gene identifiers with a prefix, such as chz:CHSO_3895, appear to be sequence matches in KEGG and can belong to other species.

1. Malate Dehydrogenase (Nad), EC 1.1.1.299, 1.1.1.37
   L-Malate + NAD <-> Oxaloacetate + NADH + H+  (cytosol)
   Genes: chz:CHSO_3895

2. Citrate Synthase, EC 2.3.3.1, 2.3.3.16, 2.3.3.3
   H2O + Acetyl-CoA + Oxaloacetate -> CoA + H+ + Citrate  (cytosol)
   Genes: cnk:EG343_16615

3. Aconitate Hydratase, EC 4.2.1.3, 4.2.1.4
   Citrate <-> H2O + cis-Aconitate  (cytosol)
   Genes: cnk:EG343_12660 or cnk:EG343_12655

4. Aconitate Hydratase, Cytoplasmic, Putative / Citrate Hydro-Lyase/Aconitase, Putative, EC 4.2.1.3
   cis-Aconitate + H2O <-> Isocitrate  (cytosol)
   Genes: cnk:EG343_12660 or cnk:EG343_12655

5. Isocitrate:Nadp+ Oxidoreductase, EC 1.1.1.42
   NADP + Isocitrate <-> NADPH + H+ + Oxalosuccinate  (cytosol)
   Genes: cnk:EG343_04470

6. IDH (ambiguous), EC 1.1.1.42, 4.1.1.-
   Oxalosuccinate + H+ -> CO2 + 2-Oxoglutarate  (cytosol)
   Genes: cnk:EG343_04470

7. 2-Oxoglutarate Dehydrogenase E1 Component, Putative / Oxoglutarate Decarboxylase, Putative / Alpha-Ketoglutaric Dehydrogenase, Putative, EC 1.2.4.2
   2-Oxoglutarate + TPP + H+ -> 3-Carboxy-1-hydroxypropyl-ThPP + CO2  (cytosol)
   Genes: cnk:EG343_02800

8. 2-oxoglutarate dehydrogenase E1 component, putative / oxoglutarate decarboxylase, putative / alpha-ketoglutaric dehydrogenase, putative, EC 1.2.4.2
   Enzyme N6-(lipoyl)lysine + 3-Carboxy-1-hydroxypropyl-ThPP <-> S-Succinyldihydrolipoamide-E + TPP  (cytosol)
   Genes: cnk:EG343_02800

9. 2-oxoacid dehydrogenase family protein, EC 2.3.1.61
   Dihydrolipoamide-E + Succinyl-CoA <-> S-Succinyldihydrolipoamide-E + CoA  (cytosol)
   Genes: cnk:EG343_02710 or cnk:EG343_02795

10. Succinate Thiokinase, EC 6.2.1.5
   Succinate + ATP + CoA <-> ADP + Phosphate + Succinyl-CoA  (cytosol)
   Genes: cnk:EG343_09765 or chz:CHSO_3973

11. Pyruvic Carboxylase, EC 6.4.1.1
   Pyruvate + H2CO3 + ATP -> ADP + Phosphate + Oxaloacetate + H+  (cytosol)
   Genes: dej:AWY79_12275

12. Complex_II, EC 1.3.5.1
   Succinate + Q <-> Fumarate + QH2  (cytosol)
   Genes: ccoh:SAMEA4530647_1322 or caba:SBC2_75270 or cnk:EG343_07965 or apo:Arcpr_1842 or cnk:EG343_11520 or cnk:EG343_07960 or cnk:EG343_11525 or lpl:lp_3491 or cnk:EG343_11515 or cnk:EG343_07955

13. Fumarate Hydratase, EC 4.2.1.2
   L-Malate <-> H2O + Fumarate  (cytosol)
   Genes: cnk:EG343_13045 or cnk:EG343_13040